One subsystem of Gut microbiome atlas model msp_0531, a genome-scale metabolic model of unclassified Muribaculaceae (metagenomic species pangenome msp_0531): 17 reactions.
The model file names no subsystems; reactions are grouped by the subsystem or pathway that their identifiers have in BiGG, VMH, KEGG or MetaCyc, so a group may be only a fragment of its pathway.

1. UDPglucose:NAD+ oxidoreductase, EC 1.1.1.22
   H2O + 2 NAD + UDP-glucose → 2 NADH + 3 H+ + UDPglucuronate  (cytosol)

2. D-Xylose ketol-isomerase, EC 5.3.1.5
   Xylose ⇌ D-Lyxulose  (cytosol)

3. ATP:D-xylulose 5-phosphotransferase, EC 2.7.1.17
   ATP + D-Lyxulose → ADP + D-Xylulose5-phosphate  (cytosol)

4. L-ribulose-5-phosphate 4-epimerase, EC 5.1.3.4
   L-ribulose-5-phosphate ⇌ D-Xylulose5-phosphate  (cytosol)

5. ATP:D-ribulose 5-phosphotransferase, EC 2.7.1.16, 2.7.1.47
   ATP + D-Ribulose → ADP + D-Ribulose5-phosphate  (cytosol)

6. L-Arabinose ketol-isomerase, EC 5.3.1.4
   L-Arabinose ⇌ L-Ribulose  (cytosol)

7. ATP:L-ribulose 5-phosphotransferase, EC 2.7.1.16
   ATP + L-Ribulose → ADP + L-ribulose-5-phosphate  (cytosol)

8. ATP:L-rhamnulose 1-phosphotransferase, EC 2.7.1.5
   ATP + L-Lyxulose ⇌ ADP + L-Xylulose 1-phosphate  (cytosol)

9. L-Xylulose 1-phosphate lactaldehyde-lyase, EC 4.1.2.19
   L-Xylulose 1-phosphate → Glycerone-phosphate + Glycolaldehyde  (cytosol)

10. CTP:D-ribitol-5-phosphate cytidylyltransferase, EC 2.7.7.40
   CTP + Ribitol 5-phosphate ⇌ PPi + CDP-ribitol  (cytosol)

11. 5-Dehydro-4-deoxy-D-glucuronate ketol-isomerase, EC 5.3.1.17
   5-Dehydro-4-deoxy-D-glucuronate ⇌ 2,5-Diketo-3-deoxy-D-gluconate  (cytosol)

12. 2-Dehydro-3-deoxy-D-gluconate:NAD+ 5-oxidoreductase, EC 1.1.1.125, 1.1.1.127
   NADH + H+ + 2,5-Diketo-3-deoxy-D-gluconate → NAD + 2-keto-3-deoxygluconate  (cytosol)

13. D-mannonate hydro-lyase, EC 4.2.1.8
   D-Mannonate → H2O + 2-keto-3-deoxygluconate  (cytosol)

14. rxn05122, EC 3.2.1.67
   H2O + Digalacturonate → 2 D-Galacturonate  (cytosol)

15. D-Galacturonate ketol-isomerase, EC 5.3.1.12
   D-Galacturonate ⇌ D-Tagaturonate  (cytosol)

16. beta-D-Glucuronoside glucuronosohydrolase, EC 3.2.1.31
   H2O + Glucuronide → Alcohol + Glucuronate  (cytosol)

17. D-Glucuronate ketol-isomerase, EC 5.3.1.12
   Glucuronate ⇌ D-Fructuronate  (cytosol)

Subsystem: Pentose and glucuronate interconversions